A KEGG organism pathway
Organism: Rickettsia amblyommatis Ac37 (Prokaryotes > Bacteria > Alphaproteobacteria > Rickettsia)
Genes are placed on KEGG's reference pathway by orthology. The organism may not use every step.

Reactions
L-Leucine <=> 4-Methyl-2-oxopentanoate. L-Leucine + 2-Oxoglutarate <=> 4-Methyl-2-oxopentanoate + L-Glutamate (R01090, EC 2.6.1.42). Catalysed by branched-chain amino acid aminotransferase: AL573_03555.
Enzyme N6-(dihydrolipoyl)lysine => Enzyme N6-(lipoyl)lysine. Enzyme N6-(dihydrolipoyl)lysine + NAD+ <=> Enzyme N6-(lipoyl)lysine + NADH + H+ (R07618, EC 1.8.1.4). Catalysed by dihydrolipoyl dehydrogenase: AL573_07090, AL573_04980.
Propanoyl-CoA => (S)-Methylmalonyl-CoA. ATP + Propanoyl-CoA + HCO3- <=> ADP + Orthophosphate + (S)-Methylmalonyl-CoA (R01859, EC 6.4.1.3). Catalysed by propionyl-CoA carboxylase alpha subunit: AL573_05735; propionyl-CoA carboxylase beta subunit: AL573_05740.
2-Methylbut-2-enoyl-CoA => (2S,3S)-3-Hydroxy-2-methylbutanoyl-CoA. (2S,3S)-3-Hydroxy-2-methylbutanoyl-CoA <=> 2-Methylbut-2-enoyl-CoA + H2O (R04204, EC 4.2.1.17). Catalysed by 3-hydroxyacyl-CoA dehydrogenase / enoyl-CoA hydratase / 3-hydroxybutyryl-CoA epimerase: AL573_04490.
(2S,3S)-3-Hydroxy-2-methylbutanoyl-CoA <=> 2-Methylacetoacetyl-CoA. (2S,3S)-3-Hydroxy-2-methylbutanoyl-CoA + NAD+ <=> 2-Methylacetoacetyl-CoA + NADH + H+ (R04203, EC 1.1.1.35). Catalysed by 3-hydroxyacyl-CoA dehydrogenase / enoyl-CoA hydratase / 3-hydroxybutyryl-CoA epimerase: AL573_04490.
Acetyl-CoA <=> Acetoacetyl-CoA. 2 Acetyl-CoA <=> CoA + Acetoacetyl-CoA (R00238, EC 2.3.1.9). Catalysed by acetyl-CoA C-acetyltransferase: AL573_06595.
2-Methylprop-2-enoyl-CoA => (S)-3-Hydroxyisobutyryl-CoA. 2-Methylprop-2-enoyl-CoA + H2O <=> (S)-3-Hydroxyisobutyryl-CoA (R04224, EC 4.2.1.17). Catalysed by 3-hydroxyacyl-CoA dehydrogenase / enoyl-CoA hydratase / 3-hydroxybutyryl-CoA epimerase: AL573_04490.
3-Methylcrotonyl-CoA <=> 3-Hydroxyisovaleryl-CoA. 3-Hydroxyisovaleryl-CoA <=> 3-Methylcrotonyl-CoA + H2O (R04137, EC 4.2.1.17). Catalysed by 3-hydroxyacyl-CoA dehydrogenase / enoyl-CoA hydratase / 3-hydroxybutyryl-CoA epimerase: AL573_04490.
Acetoacetate <=> Acetoacetyl-CoA. Succinyl-CoA + Acetoacetate <=> Succinate + Acetoacetyl-CoA (R00410, EC 2.8.3.5). Catalysed by 3-oxoacid CoA-transferase subunit A: AL573_05510; 3-oxoacid CoA-transferase subunit B: AL573_05515.
L-Valine <=> 3-Methyl-2-oxobutanoic acid. L-Valine + 2-Oxoglutarate <=> 3-Methyl-2-oxobutanoic acid + L-Glutamate (R01214, EC 2.6.1.42). Catalysed by branched-chain amino acid aminotransferase: AL573_03555.
L-Isoleucine <=> (S)-3-Methyl-2-oxopentanoic acid. L-Isoleucine + 2-Oxoglutarate <=> (S)-3-Methyl-2-oxopentanoic acid + L-Glutamate (R02199, EC 2.6.1.42). Catalysed by branched-chain amino acid aminotransferase: AL573_03555.

Compounds on the reference map, across all species
Acetyl-CoA; Thiamin diphosphate; Succinyl-CoA; Propanoyl-CoA; L-Leucine; 3-Methyl-2-oxobutanoic acid; Acetoacetate; L-Valine; 4-Methyl-2-oxopentanoate; Acetoacetyl-CoA; 2-Methyl-3-oxopropanoate; (S)-3-Hydroxy-3-methylglutaryl-CoA; L-Isoleucine; 2-Methylpropanoyl-CoA; (S)-3-Methyl-2-oxopentanoic acid; (S)-Methylmalonyl-CoA; (R)-3-Amino-2-methylpropanoate; (R)-Methylmalonyl-CoA; Methylmalonate; 3-Methylbutanoyl-CoA; 3-Methylcrotonyl-CoA; 3-Methylglutaconyl-CoA; L-3-Aminoisobutanoate; 2-Methylacetoacetyl-CoA; 2-Methylbut-2-enoyl-CoA; 2-Methylprop-2-enoyl-CoA; (2S,3S)-3-Hydroxy-2-methylbutanoyl-CoA; Branched chain fatty acid; 3-Hydroxyisovaleryl-CoA; (S)-3-Hydroxyisobutyryl-CoA; (S)-3-Hydroxyisobutyrate; (S)-Methylmalonate semialdehyde; Enzyme N6-(lipoyl)lysine; Enzyme N6-(dihydrolipoyl)lysine; 3-Methyl-1-hydroxybutyl-ThPP; [Dihydrolipoyllysine-residue (2-methylpropanoyl)transferase] S-(3-methylbutanoyl)dihydrolipoyllysine; 2-Methyl-1-hydroxypropyl-ThPP; [Dihydrolipoyllysine-residue (2-methylpropanoyl)transferase] S-(2-methylpropanoyl)dihydrolipoyllysine; 2-Methyl-1-hydroxybutyl-ThPP; [Dihydrolipoyllysine-residue (2-methylpropanoyl)transferase] S-(2-methylbutanoyl)dihydrolipoyllysine; (S)-2-Methylbutanoyl-CoA; 3-Hydroxyisovalerate

Name of this pathway: Valine, leucine and isoleucine degradation - Rickettsia amblyommatis Ac37
KEGG pathway rab00280
Class: Metabolism > Amino acid metabolism

Related pathways
Citrate cycle (TCA cycle); Pyrimidine metabolism; Valine, leucine and isoleucine biosynthesis; Propanoate metabolism; Terpenoid backbone biosynthesis
